A KEGG organism pathway
Organism: Uruburuella testudinis (Prokaryotes > Bacteria > Betaproteobacteria > Uruburuella)
Genes are placed on KEGG's reference pathway by orthology. The organism may not use every step.
Only part of this genome's gene assignments is listed here.

## Reactions
4-Methylcatechol => 3-Methyl-cis,cis-hexadienedioate. 4-Methylcatechol + Oxygen <=> 3-Methyl-cis,cis-hexadienedioate (R05299, EC 1.13.11.1). Catalysed by catechol 1,2-dioxygenase: catA (LVJ83_07940).
3-Methyl-cis,cis-hexadienedioate => 4-Methylmuconolactone. 4-Methylmuconolactone <=> 3-Methyl-cis,cis-hexadienedioate (R05300, EC 5.5.1.1). Catalysed by muconate cycloisomerase: LVJ83_07930.
3-Methyl-cis,cis-hexadienedioate <=> 3-Methylmuconolactone (R09229, EC 5.5.1.1). Catalysed by muconate cycloisomerase: LVJ83_07930.
3-Chloro-2-methyldienelactone => 3-Chloro-2-methylmaleylacetate. 3-Chloro-2-methyldienelactone + H2O <=> 3-Chloro-2-methylmaleylacetate (R09220, EC 3.1.1.45). Catalysed by carboxymethylenebutenolidase: LVJ83_02615.
2-Chloro-5-methyl-cis-dienelactone => 2-Chloro-5-methylmaleylacetate. 2-Chloro-5-methyl-cis-dienelactone + H2O <=> 2-Chloro-5-methylmaleylacetate (R09222, EC 3.1.1.45). Catalysed by carboxymethylenebutenolidase: LVJ83_02615.

Name of this pathway: Toluene degradation - Uruburuella testudinis
KEGG pathway ute00623
Class: Metabolism > Xenobiotics biodegradation and metabolism
